L-methionine biosynthesis via de novo pathway in Leptospira fletcheri

Class: Amino-acid biosynthesis. Proteins placed by automatic annotation (unreviewed entries).

Sub-pathway: L-homoserine from L-aspartate
Step 1 of 3: aspartate kinase (EC 2.7.2.4). Genes: EHO60_07640 (A0A4R9GHA9)
  L-aspartate + ATP = 4-phospho-L-aspartate + ADP [RHEA:23776]
Step 3 of 3: homoserine dehydrogenase (EC 1.1.1.3). Genes: EHO60_06660 (A0A4R9GGY0)
  L-homoserine + NADP(+) = L-aspartate 4-semialdehyde + NADPH + H(+) [RHEA:15761]

Sub-pathway: L-methionine from L-homocysteine (MetH route)
Step 1 of 1: methionine synthase (EC 2.1.1.13). Genes: EHO60_12585 (A0A4R9GAV0)
  (6S)-5-methyl-5,6,7,8-tetrahydrofolate + L-homocysteine = (6S)-5,6,7,8-tetrahydrofolate + L-methionine [RHEA:11172]

Sub-pathway: O-acetyl-L-homoserine from L-homoserine
Step 1 of 1: homoserine O-acetyltransferase (EC 2.3.1.31). Genes: metXA (EHO60_00680, A0A4R9GLE0)
  L-homoserine + acetyl-CoA = O-acetyl-L-homoserine + CoA [RHEA:13701]

Not placed at a step:
Other members. Genes: asd (EHO60_12365, A0A4R9GB22)
